# Protein modification > phosphorylation > TKL protein kinase superfamily > LRR-X protein kinase families > protein kinase (LRR-Xc)

Organism: Aquilegia oxysepala
Source: MapMan bin assignment (PLAZA 5.0)

Genes assigned to this bin (1):
- Aqoxy1G00290

Identifier: 18.4.1.10.3
Parent bin: Protein modification > phosphorylation > TKL protein kinase superfamily > LRR-X protein kinase families
